A KEGG organism pathway
Organism: Trichomonas vaginalis (Eukaryotes > Protists > Metamonada > Trichomonads)
Genes are placed on KEGG's reference pathway by orthology. The organism may not use every step.

[Reaction sequence 1 (genes listed for only part of it)]
Step 1: sn-Glycerol 3-phosphate => 1-Acyl-sn-glycerol 3-phosphate. Reaction R00851. No gene is listed for this step.
Step 2: 1-Acyl-sn-glycerol 3-phosphate => Phosphatidate. Phosphatidate + CoA <=> 1-Acyl-sn-glycerol 3-phosphate + Acyl-CoA (R02241, EC 2.3.1.51). Catalysed by lysophospholipid acyltransferase 1/2: TVAG_2v0343910; lysophospholipid acyltransferase: TVAG_2v0439560.
Step 3: Phosphatidate => 1,2-Diacyl-sn-glycerol. Phosphatidate + H2O <=> 1,2-Diacyl-sn-glycerol + Orthophosphate (R02239, EC 3.1.3.4). Catalysed by phosphatidate phosphatase LPIN: TVAG_2v0232160; diacylglycerol diphosphate phosphatase / phosphatidate phosphatase: TVAG_2v0214470, TVAG_2v0603480, TVAG_2v0979530, TVAG_2v0505070, TVAG_2v0281730, TVAG_2v0045460, TVAG_2v0592960, TVAG_2v0892860, TVAG_2v0513960, TVAG_2v1024240, TVAG_2v0712250, TVAG_2v0506780, TVAG_2v0415190, TVAG_2v0977610, TVAG_2v1045720, TVAG_2v0144690, TVAG_2v0689460.
Step 4: 1,2-Diacyl-sn-glycerol => Triacylglycerol. Reaction R02251. No gene is listed for this step.

[Further reactions]
- Glycerol => sn-Glycerol 3-phosphate. ATP + Glycerol <=> ADP + sn-Glycerol 3-phosphate (R00847, EC 2.7.1.30). Catalysed by glycerol kinase: TVAG_2v1021210.
- 1,2-Diacyl-sn-glycerol => Phosphatidate. ATP + 1,2-Diacyl-sn-glycerol <=> ADP + Phosphatidate (R02240, EC 2.7.1.107). Catalysed by diacylglycerol kinase (ATP): TVAG_2v0431080.
- Glycerol <=> D-Glyceraldehyde. Glycerol + NAD+ <=> D-Glyceraldehyde + NADH + H+ (R01036, EC 1.1.1.21). Catalysed by aldehyde reductase: TVAG_2v1041480.
- D-Glyceraldehyde <=> D-Glycerate. D-Glyceraldehyde + NAD+ + H2O <=> D-Glycerate + NADH + H+ (R01752, EC 1.2.1.3). Catalysed by aldehyde dehydrogenase (NAD+): TVAG_2v0937960.
- Glycerol <=> D-Glyceraldehyde. Glycerol + NADP+ <=> D-Glyceraldehyde + NADPH + H+ (R01041, EC 1.1.1.2, 1.1.1.21). Catalysed by alcohol dehydrogenase (NADP+): TVAG_2v0995670, TVAG_2v1055710; aldehyde reductase: TVAG_2v1041480.

The pathway described above: Glycerolipid metabolism - Trichomonas vaginalis
KEGG pathway tva00561
Class: Metabolism > Lipid metabolism
